Flp/Tad pili in Palleronia LCG004

Genome GCF_032931615.1 (Alphaproteobacteria); 9 of 12 orthologous groups present.

- CpaA, Flp/Tad pilus assembly peptidase CpaA/TadV (COG4960): RVY76_RS11700 (WP_317374219.1, 164 aa)
- CpaB, Flp/Tad pilus assembly protein CpaB/RcpC (COG3745): RVY76_RS11655 (WP_317374208.1, 280 aa)
- CpaC, Flp/Tad pilus assembly secretin CpaC/RcpA (COG4964): RVY76_RS11660 (WP_317374209.1, 480 aa)
- CpaE, Flp/Tad pilus assembly ATPase CpaE/TadZ, contains N-terminal REC/TadZ_N domain (COG4963): RVY76_RS11670 (WP_317374211.1, 416 aa)
- CpaF, Flp/Tad pilus assembly ATPase CpaF/TadA (COG4962): RVY76_RS11675 (WP_317374213.1, 484 aa)
- TadB, Flp/Tad pilus assembly platform protein TadB (COG4965): RVY76_RS11680 (WP_317374214.1, 321 aa)
- TadC, Flp/Tad pilus assembly platform protein TadC (COG2064): RVY76_RS11685 (WP_317374216.1, 326 aa)
- TadD, Flp/Tad pilus assembly pilotin TadD, contains TPR repeats (COG5010): RVY76_RS11690 (WP_317374217.1, 181 aa), RVY76_RS11695 (WP_317376762.1, 275 aa), RVY76_RS18205 (WP_317377966.1, 828 aa)
- TadE, Flp/Tad pilus assembly protein TadE/TadG (TadG includes C-terminal von Willebrand factor A (vWFA) domain) (COG4961): RVY76_RS04495 (WP_317376142.1, 184 aa), RVY76_RS04500 (WP_317376143.1, 175 aa), RVY76_RS04505 (WP_317376144.1, 539 aa)
Not found in this genome: Flp (COG3847), RcpB (COG6008), TadF (COG6007)
